Chromatin organisation > DNA methylation > RNA-directed DNA methylation (RdDM) pathway > RNA polymerase-V auxiliary factor (KTF1/SPT5L)
Aegilops tauschii, MapMan bin assignment (PLAZA 5.0)

Identifier: 12.5.1.5
Parent bin: Chromatin organisation > DNA methylation > RNA-directed DNA methylation (RdDM) pathway

Genes assigned to this bin (1):
- AET1Gv20784200
